EIF5A hypusination in Aspergillus homomorphus CBS 101889

Class: Protein modification. Proteins placed by automatic annotation (unreviewed entries).

Member: deoxyhypusine monooxygenase (EC 1.14.99.29). Genes: LIA1 (BO97DRAFT_406873, A0A395HS33)
  [eIF5A protein]-deoxyhypusine + AH2 + O2 = [eIF5A protein]-hypusine + A + H2O [RHEA:14101]
